# Starch and sucrose metabolism - Microbacterium foliorum
KEGG pathway mfol00500
Organism: Microbacterium foliorum (Prokaryotes > Bacteria > Actinomycetota > Microbacterium)
The steps and any description are KEGG's general ones. This genome's genes are matched to them by orthology.
Class: Metabolism > Carbohydrate metabolism

Trehalose biosynthesis, D-glucose-1P => trehalose (module M00565, partly present):
1. D-Glucose 1-phosphate => ADP-glucose. ATP + D-Glucose 1-phosphate <=> Diphosphate + ADP-glucose (R00948, EC 2.7.7.27). Catalysed by glucose-1-phosphate adenylyltransferase: glgC (DXT68_09435).
2. ADP-glucose => Amylose. Reaction R02421. No gene is listed for this step.
3. Amylose <=> Starch (R02110, EC 2.4.1.18). Catalysed by 1,4-alpha-glucan branching enzyme: DXT68_07725.
4. Starch => Maltodextrin. Starch + n H2O <=> (n+1) Maltodextrin (R11261, EC 3.2.1.68). Catalysed by isoamylase: glgX (DXT68_03545).
5. Maltodextrin <=> 1-alpha-D-[(1->4)-alpha-D-Glucosyl](n-1)-alpha-D-glucopyranoside (R01824, EC 5.4.99.15). Catalysed by (1->4)-alpha-D-glucan 1-alpha-D-glucosylmutase: treY (DXT68_03540).
6. 1-alpha-D-[(1->4)-alpha-D-Glucosyl](n-1)-alpha-D-glucopyranoside => alpha,alpha-Trehalose. 1-alpha-D-[(1->4)-alpha-D-Glucosyl](n-1)-alpha-D-glucopyranoside + H2O <=> alpha,alpha-Trehalose + Maltodextrin (R11256, EC 3.2.1.141). Catalysed by maltooligosyltrehalose trehalohydrolase: treZ (DXT68_03535).

Further reactions:
* D-Glucose 1-phosphate => UDP-glucose. UTP + D-Glucose 1-phosphate <=> Diphosphate + UDP-glucose (R00289, EC 2.7.7.9). Catalysed by UTP--glucose-1-phosphate uridylyltransferase: galU (DXT68_12145).
* Starch => D-Glucose 1-phosphate. Starch + Orthophosphate <=> Amylose + D-Glucose 1-phosphate (R02111, EC 2.4.1.1). Catalysed by glycogen debranching enzyme: glgX (DXT68_07735).
* D-Glucose 1-phosphate <=> D-Glucose 6-phosphate (R08639, EC 5.4.2.2). Catalysed by phosphoglucomutase: DXT68_14490.
* D-Glucose => D-Glucose 6-phosphate. ATP + D-Glucose <=> ADP + D-Glucose 6-phosphate (R00299, EC 2.7.1.2). Catalysed by glucokinase: DXT68_15405; glucokinase: DXT68_04720, DXT68_00710.
* alpha,alpha-Trehalose => D-Glucose + beta-D-Glucose 1-phosphate. alpha,alpha-Trehalose + Orthophosphate <=> D-Glucose + beta-D-Glucose 1-phosphate (R02727, EC 2.4.1.64). Catalysed by alpha,alpha-trehalose phosphorylase: DXT68_12740.
* D-Glucose 6-phosphate <=> D-Fructose 6-phosphate (R00771, EC 5.3.1.9). Catalysed by glucose-6-phosphate isomerase: DXT68_09595, DXT68_11930; glucose-6-phosphate isomerase, archaeal: DXT68_14980.
* UDP-glucose + D-Glucose 6-phosphate => alpha,alpha'-Trehalose 6-phosphate. UDP-glucose + alpha-D-Glucose 6-phosphate <=> UDP + alpha,alpha'-Trehalose 6-phosphate (R02737, EC 2.4.1.15). Catalysed by trehalose 6-phosphate synthase: DXT68_07225.
* alpha,alpha'-Trehalose 6-phosphate => alpha,alpha-Trehalose. alpha,alpha'-Trehalose 6-phosphate + H2O <=> alpha,alpha-Trehalose + Orthophosphate (R02778, EC 3.1.3.12). Catalysed by trehalose 6-phosphate phosphatase: otsB (DXT68_07230).
* D-Glucose 1-phosphate + ADP-glucose => alpha-Maltose 1-phosphate. ADP-glucose + D-Glucose 1-phosphate <=> ADP + alpha-Maltose 1-phosphate (R11530, EC 2.4.1.342). Catalysed by alpha-maltose-1-phosphate synthase: glgA (DXT68_09430).
* alpha-Maltose 1-phosphate => Amylose. alpha-Maltose 1-phosphate + Amylose(n) <=> Orthophosphate + Amylose(n+2) (R09994, EC 2.4.99.16). Catalysed by starch synthase (maltosyl-transferring): DXT68_07730.
* Cellobiose => D-Glucose. Cellobiose + H2O <=> 2 D-Glucose (R00306, EC 3.2.1.21). Catalysed by beta-glucosidase: DXT68_00880, DXT68_14260, DXT68_02405, DXT68_01980, DXT68_02890, DXT68_03105; beta-glucosidase: DXT68_11725, DXT68_02060.
* Cellobiose => 6-Phospho-beta-D-glucosyl-(1,4)-D-glucose. Protein N(pi)-phospho-L-histidine + Cellobiose <=> Protein histidine + 6-Phospho-beta-D-glucosyl-(1,4)-D-glucose (R11172, EC 2.7.1.205). Catalysed by cellobiose PTS system EIIB component: DXT68_11405.
* Cellodextrin => Cellobiose + D-Glucose. Cellodextrin + (n-2) H2O <=> (n-2) D-Glucose + Cellobiose (R02887, EC 3.2.1.21). Catalysed by beta-glucosidase: DXT68_00880, DXT68_14260, DXT68_02405, DXT68_01980, DXT68_02890, DXT68_03105; beta-glucosidase: DXT68_11725, DXT68_02060.
* Maltose => D-Glucose. Maltose + H2O <=> 2 D-Glucose (R00028, EC 3.2.1.20). Catalysed by alpha-glucosidase: DXT68_16080, DXT68_02020.
* Sucrose => D-Glucose + D-Fructose. Sucrose + H2O <=> D-Fructose + D-Glucose (R00801, EC 3.2.1.20, 3.2.1.26). Catalysed by alpha-glucosidase: DXT68_16080, DXT68_02020; beta-fructofuranosidase: DXT68_14160.
* D-Fructose => D-Fructose 6-phosphate. ATP + D-Fructose <=> ADP + D-Fructose 6-phosphate (R00760, EC 2.7.1.4). Catalysed by fructokinase: DXT68_14105, DXT68_03995.
* Sucrose 6-phosphate => D-Fructose + D-Glucose 6-phosphate. Sucrose 6-phosphate + H2O <=> D-Fructose + D-Glucose 6-phosphate (R03921, EC 3.2.1.26). Catalysed by beta-fructofuranosidase: DXT68_14160.
* beta-D-Glucoside => D-Glucose. beta-D-Glucoside + H2O <=> D-Glucose + ROH (R03527, EC 3.2.1.21). Catalysed by beta-glucosidase: DXT68_00880, DXT68_14260, DXT68_02405, DXT68_01980, DXT68_02890, DXT68_03105; beta-glucosidase: DXT68_11725, DXT68_02060.
